EMBL GEMs Puniceibacterium sediminis DSM 29052: Fatty acid synthesis
Organism: Puniceibacterium sediminis DSM 29052
4 reactions and 2 genes.
The model file names no subsystems; reactions are grouped by the subsystem or pathway that their identifiers have in BiGG, VMH, KEGG or MetaCyc, so a group may be only a fragment of its pathway.

1. Fatty acid biosynthesis (n-C20:0) (FASC200ACP)
   3 H+ + Malonyl-[acyl-carrier protein] + 2 NADPH + Octadecanoyl-ACP (n-C18:0ACP) -> Acyl carrier protein + CO2 + H2O + 2 NADP+ + Eicosanoyl-ACP (n-C20:0)  (cytosol)

2. B-ketoacyl synthetase (octadecanoate) (KAS13), EC 2.3.1.41
   Acetyl-CoA + 23 H+ + 8 Malonyl-CoA + 16 NADPH -> 8 CO2 + 9 CoA + 7 H2O + 16 NADP+ + Octadecanoate (n-C18:0)  (cytosol)
   Genes: WP_089271188.1 and WP_089272465.1

3. B-ketoacyl synthetase (n-C18:1) (KAS17)
   Acetyl-CoA + 22 H+ + 8 Malonyl-CoA + 15 NADPH -> 8 CO2 + 9 CoA + 7 H2O + 15 NADP+ + Octadecenoate (n-C18:1)  (cytosol)
   Genes: WP_089271188.1 and WP_089272465.1

4. B-ketoacyl synthetase (n-C16:1) (KAS7)
   Acetyl-CoA + 19 H+ + 7 Malonyl-CoA + 13 NADPH -> 7 CO2 + 8 CoA + 6 H2O + Hexadecenoate (n-C16:1) + 13 NADP+  (cytosol)
   Genes: WP_089271188.1 and WP_089272465.1